CTP biosynthesis via de novo pathway in Paenacidovorax caeni

Class: Pyrimidine metabolism. Proteins placed by automatic annotation (unreviewed entries).

Sub-pathway: UDP from UMP (UMPK route)
Step 1 of 1: UMP kinase (EC 2.7.4.22). Genes: pyrH (SAMN04489707_101266, A0A1I7HTZ1)
  UMP + ATP = UDP + ADP [RHEA:24400]

Sub-pathway: CTP from UDP
Step 2 of 2: CTP synthase (glutamine hydrolyzing) (EC 6.3.4.2). Genes: pyrG (SAMN04489707_100791, A0A1I7GXZ5)
  UTP + L-glutamine + ATP + H2O = CTP + L-glutamate + ADP + phosphate + 2 H(+) [RHEA:26426]
  UTP + NH4(+) + ATP = CTP + ADP + phosphate + 2 H(+) [RHEA:16597]
  L-glutamine + H2O = L-glutamate + NH4(+) [RHEA:15889]
